EMBL GEMs Jannaschia faecimaris DSM 100420: Butanoate metabolism
Organism: Jannaschia faecimaris DSM 100420
3 reactions and 2 genes.
The model file names no subsystems; reactions are grouped by the subsystem or pathway that their identifiers have in BiGG, VMH, KEGG or MetaCyc, so a group may be only a fragment of its pathway.

1. Acetoin dehydrogenase, EC 1.1.1.303
   NAD+ + R Acetoin -> H+ + NADH + Diacetyl  (cytosol)
   Genes: WP_092646866.1

2. Acetoin dehydrogenase
   NADP+ + R Acetoin -> H+ + NADPH + Diacetyl  (cytosol)
   Genes: WP_092646866.1

3. HCO3 equilibration reaction, EC 4.2.1.1
   CO2 + H2O <-> H+ + Bicarbonate  (cytosol)
   Genes: WP_092640556.1 (can also be spontaneous)

Genes: WP_092646866.1, WP_092640556.1